Ether lipid metabolism - Acidovorax sacchari
KEGG pathway asah00565
Organism: Acidovorax sacchari (Prokaryotes > Bacteria > Betaproteobacteria > Acidovorax)
Derived from the reference map by orthology, which does not show that the pathway is active here.
Only part of this genome's gene assignments is listed here.
Class: Metabolism > Lipid metabolism

## Reactions
O-1-Alk-1-enyl-2-acyl-sn-glycero-3-phosphoethanolamine => 1-(1-Alkenyl)-sn-glycero-3-phosphoethanolamine. O-1-Alk-1-enyl-2-acyl-sn-glycero-3-phosphoethanolamine + H2O <=> 1-(1-Alkenyl)-sn-glycero-3-phosphoethanolamine + Carboxylate (R07379, EC 3.1.1.4). Catalysed by phospholipase A1/A2: AVXHC19_45370.
1-Radyl-2-acyl-sn-glycero-3-phosphocholine => 1-Organyl-2-lyso-sn-glycero-3-phosphocholine. 1-Radyl-2-acyl-sn-glycero-3-phosphocholine + H2O <=> 1-Organyl-2-lyso-sn-glycero-3-phosphocholine + Carboxylate (R07387, EC 3.1.1.4). Catalysed by phospholipase A1/A2: AVXHC19_45370.
